A KEGG organism pathway
Organism: Thermomonospora curvata (Prokaryotes > Bacteria > Actinomycetota > Thermomonospora)
Projected from a reference pathway through KEGG orthologs, so not all of it need apply to this organism.

Reaction sequence 1
1. L-Ornithine <=> L-Glutamate 5-semialdehyde. L-Ornithine + 2-Oxoglutarate <=> L-Glutamate 5-semialdehyde + L-Glutamate (R00667, EC 2.6.1.13). Catalysed by ornithine--oxo-acid transaminase: Tcur_1135.
2. L-Glutamate 5-semialdehyde <=> (S)-1-Pyrroline-5-carboxylate. L-Glutamate 5-semialdehyde <=> (S)-1-Pyrroline-5-carboxylate + H2O (R03314). Non-enzymatic.
3. (S)-1-Pyrroline-5-carboxylate <=> L-Proline. L-Proline + NAD+ <=> (S)-1-Pyrroline-5-carboxylate + NADH + H+ (R01248, EC 1.5.1.2). Catalysed by pyrroline-5-carboxylate reductase: Tcur_4459. Alternatively: L-Proline + NADP+ <=> (S)-1-Pyrroline-5-carboxylate + NADPH + H+ (R01251, EC 1.5.1.2). Catalysed by pyrroline-5-carboxylate reductase: Tcur_4459.
4. L-Proline => (S)-1-Pyrroline-5-carboxylate. L-Proline + Quinone <=> (S)-1-Pyrroline-5-carboxylate + Hydroquinone (R01253, EC 1.5.5.2). Catalysed by proline dehydrogenase: Tcur_4460.

Reaction sequence 2
1. L-Glutamate => L-Glutamyl 5-phosphate. ATP + L-Glutamate <=> ADP + L-Glutamyl 5-phosphate (R00239, EC 2.7.2.11). Catalysed by glutamate 5-kinase: Tcur_1551.
2. L-Glutamyl 5-phosphate => L-Glutamate 5-semialdehyde. L-Glutamate 5-semialdehyde + Orthophosphate + NADP+ <=> L-Glutamyl 5-phosphate + NADPH + H+ (R03313, EC 1.2.1.41). Catalysed by glutamate-5-semialdehyde dehydrogenase: Tcur_1552.
3. L-Glutamate 5-semialdehyde <=> (S)-1-Pyrroline-5-carboxylate. L-Glutamate 5-semialdehyde <=> (S)-1-Pyrroline-5-carboxylate + H2O (R03314). Non-enzymatic.
4. (S)-1-Pyrroline-5-carboxylate <=> L-Proline. Reaction R01251 (Tcur_4459), as in step 3 of reaction sequence 1.

Reaction sequence 3 (genes listed for only part of it)
1. Putrescine => N-Acetylputrescine. Reaction R01156. No gene is listed for this step.
2. N-Acetylputrescine => N4-Acetylaminobutanal. N-Acetylputrescine + H2O + Oxygen <=> N4-Acetylaminobutanal + Ammonia + Hydrogen peroxide (R04025, EC 1.4.3.4). Catalysed by monoamine oxidase: Tcur_3201.
3. N4-Acetylaminobutanal => 4-Acetamidobutanoate. N4-Acetylaminobutanal + NAD+ + H2O <=> 4-Acetamidobutanoate + NADH + H+ (R05050, EC 1.2.1.3). Catalysed by aldehyde dehydrogenase (NAD+): Tcur_2580, Tcur_0851, Tcur_1827.
4. 4-Acetamidobutanoate => 4-Aminobutanoate. Reaction R01987. No gene is listed for this step.

Further reactions
S-Adenosylmethioninamine + Putrescine => Spermidine. S-Adenosylmethioninamine + Putrescine <=> 5'-Methylthioadenosine + Spermidine (R01920, EC 2.5.1.16). Catalysed by spermidine synthase: Tcur_1156.
L-Glutamate 5-semialdehyde => L-Glutamate. L-Glutamate 5-semialdehyde + NADP+ + H2O <=> L-Glutamate + NADPH + H+ (R13148, EC 1.2.1.88). Catalysed by 1-pyrroline-5-carboxylate dehydrogenase: Tcur_4016.
L-Arginine => L-Ornithine. L-Arginine + 2 H2O <=> L-Ornithine + CO2 + 2 Ammonia (R13308, EC 3.5.3.27). Catalysed by arginine dihydrolase: Tcur_3814.
4-Guanidinobutanamide => 4-Guanidinobutanoate. 4-Guanidinobutanamide + H2O <=> 4-Guanidinobutanoate + Ammonia (R03180, EC 3.5.1.4). Catalysed by amidase: Tcur_1346, Tcur_3358, Tcur_1781, Tcur_0618.
5-Guanidino-2-oxopentanoate => 4-Guanidinobutanal. 5-Guanidino-2-oxopentanoate <=> 4-Guanidinobutanal + CO2 (R03178, EC 4.1.1.75). Catalysed by 5-guanidino-2-oxopentanoate decarboxylase: Tcur_0450.
4-Aminobutyraldehyde => 4-Aminobutanoate. 4-Aminobutyraldehyde + NADP+ + H2O <=> 4-Aminobutanoate + NADPH + H+ (R01986, EC 1.2.1.3). Catalysed by aldehyde dehydrogenase (NAD+): Tcur_2580, Tcur_0851, Tcur_1827.
4-Aminobutyraldehyde => 4-Aminobutanoate. 4-Aminobutyraldehyde + NAD+ + H2O <=> 4-Aminobutanoate + NADH + H+ (R02549, EC 1.2.1.3). Catalysed by aldehyde dehydrogenase (NAD+): Tcur_2580, Tcur_0851, Tcur_1827.
Creatinine <=> Creatine. Creatinine + H2O <=> Creatine (R01884, EC 3.5.2.10). Catalysed by creatinine amidohydrolase: Tcur_2750.
L-Glutamate 5-semialdehyde => L-Glutamate. L-Glutamate 5-semialdehyde + NAD+ + H2O <=> L-Glutamate + NADH + H+ (R00245, EC 1.2.1.88). Catalysed by 1-pyrroline-5-carboxylate dehydrogenase: Tcur_4016.
(S)-1-Pyrroline-5-carboxylate => L-Glutamate. (S)-1-Pyrroline-5-carboxylate + NAD+ + 2 H2O <=> L-Glutamate + NADH + H+ (R00707, EC 1.2.1.88). Catalysed by 1-pyrroline-5-carboxylate dehydrogenase: Tcur_4016.
L-1-Pyrroline-3-hydroxy-5-carboxylate => Hydroxyproline. Hydroxyproline + NAD+ <=> L-1-Pyrroline-3-hydroxy-5-carboxylate + NADH + H+ (R03291, EC 1.5.1.2). Catalysed by pyrroline-5-carboxylate reductase: Tcur_4459.
L-1-Pyrroline-3-hydroxy-5-carboxylate => Hydroxyproline. Hydroxyproline + NADP+ <=> L-1-Pyrroline-3-hydroxy-5-carboxylate + NADPH + H+ (R03293, EC 1.5.1.2). Catalysed by pyrroline-5-carboxylate reductase: Tcur_4459.
L-4-Hydroxyglutamate semialdehyde => L-erythro-4-Hydroxyglutamate. L-erythro-4-Hydroxyglutamate + NADH + H+ <=> L-4-Hydroxyglutamate semialdehyde + NAD+ + H2O (R05051, EC 1.2.1.88). Catalysed by 1-pyrroline-5-carboxylate dehydrogenase: Tcur_4016.
L-erythro-4-Hydroxyglutamate => (4R)-4-Hydroxy-2-oxoglutarate. L-erythro-4-Hydroxyglutamate + 2-Oxoglutarate <=> (4R)-4-Hydroxy-2-oxoglutarate + L-Glutamate (R05052, EC 2.6.1.1). Catalysed by aspartate aminotransferase: Tcur_2617, Tcur_4358.
L-1-Pyrroline-3-hydroxy-5-carboxylate => L-erythro-4-Hydroxyglutamate. L-1-Pyrroline-3-hydroxy-5-carboxylate + NAD+ + 2 H2O <=> L-erythro-4-Hydroxyglutamate + NADH + H+ (R04444, EC 1.2.1.88). Catalysed by 1-pyrroline-5-carboxylate dehydrogenase: Tcur_4016.
L-1-Pyrroline-3-hydroxy-5-carboxylate => L-erythro-4-Hydroxyglutamate. L-1-Pyrroline-3-hydroxy-5-carboxylate + NADP+ + 2 H2O <=> L-erythro-4-Hydroxyglutamate + NADPH + H+ (R04445, EC 1.2.1.88). Catalysed by 1-pyrroline-5-carboxylate dehydrogenase: Tcur_4016.
Peptide => L-Proline. Peptide + H2O <=> L-Proline + Peptide (R00135, EC 3.4.11.5). Catalysed by proline iminopeptidase: Tcur_2838.

The pathway described above: Arginine and proline metabolism - Thermomonospora curvata
KEGG pathway tcu00330
Class: Metabolism > Amino acid metabolism

Modules complete in this genome
Proline biosynthesis, glutamate => proline (M00015)
Proline degradation, proline => glutamate (M00970)
Proline metabolism (M00972)
